# Coenzyme metabolism > biotin biosynthesis > 7-keto-8-aminopelargonic acid (KAPA) synthase

Organism: Erigeron canadensis
Source: MapMan bin assignment (PLAZA 5.0)

Genes assigned to this bin (1):
- ECA232G0243

Identifier: 7.6.1
Parent bin: Coenzyme metabolism > biotin biosynthesis
